RNA polymerase - Patiriisocius sp. Uisw_047
KEGG pathway patu03020
Organism: Patiriisocius sp. Uisw_047 (Prokaryotes > Bacteria > Bacteroidota > Patiriisocius)
Projected from a reference pathway through KEGG orthologs, so not all of it need apply to this organism.
Only part of this genome's gene assignments is listed here.
Class: Genetic Information Processing > Transcription

## Genes
- rpoB (ABXT71_00155): DNA-directed RNA polymerase subunit beta [K03043; EC 2.7.7.6]
- rpoC (ABXT71_00150): DNA-directed RNA polymerase subunit beta' [K03046; EC 2.7.7.6]
